Pyridoxine 5'-phosphate biosynthesis in Methylomonas lenta

Class: Cofactor biosynthesis. Proteins placed by automatic annotation (unreviewed entries).

Sub-pathway: pyridoxine 5'-phosphate from D-erythrose 4-phosphate
Step 3 of 5: phosphoserine transaminase (EC 2.6.1.52). Genes: serC (A1359_16545, A0A177MYY2)
  O-phospho-L-serine + 2-oxoglutarate = 3-phosphooxypyruvate + L-glutamate [RHEA:14329]
  4-(phosphooxy)-L-threonine + 2-oxoglutarate = (R)-3-hydroxy-2-oxo-4-phosphooxybutanoate + L-glutamate [RHEA:16573]
Step 4 of 5: 4-hydroxythreonine-4-phosphate dehydrogenase (EC 1.1.1.262). Genes: pdxA (A1359_07745, A0A177NF98)
  4-(phosphooxy)-L-threonine + NAD(+) = 3-amino-2-oxopropyl phosphate + CO2 + NADH [RHEA:32275]
Step 5 of 5: pyridoxine 5'-phosphate synthase (EC 2.6.99.2). Genes: pdxJ (A1359_04775, A0A177NL10)
  3-amino-2-oxopropyl phosphate + 1-deoxy-D-xylulose 5-phosphate = pyridoxine 5'-phosphate + phosphate + 2 H2O + H(+) [RHEA:15265]
